Streptomycin biosynthesis - Anaeromyxobacter oryzae
KEGG pathway aory00521
Organism: Anaeromyxobacter oryzae (Prokaryotes > Bacteria > Myxococcota > Anaeromyxobacter)
Derived from the reference map by orthology, which does not show that the pathway is active here.
Class: Metabolism > Biosynthesis of other secondary metabolites

Streptomycin is an aminocyclitol-aminoglycoside antibiotic produced by Streptomyces griseus. Streptomycin consists of aminocyclitol (streptidine), 6-deoxyhexose (streptose), and N-methyl-L-glucosamine moieties, which are formed by independent biosynthetic pathways. All of the moieties are derived from D-glucose. The streptidine moiety is synthesized via myo-inositol, which is then oxidized at C-1 and transaminated to give scyllo-inosamine. After phosphorylation, the compound is transamidinated by arginine. The same procedure is repeated at the C-3 position. The streptose moiety is made from D-glucose via a dTDP-glucose pathway. The exact biosynthetic route for the N-methyl-L-glucosamine moiety is unknown, though the biosynthetic gene cluster have been proposed.

## dTDP-L-Rha biosynthesis, Glc-1P => dTDP-L-Rha (module M00793, complete in this genome)
1) D-Glucose 1-phosphate => dTDP-glucose. dTTP + D-Glucose 1-phosphate <=> Diphosphate + dTDP-glucose (R02328, EC 2.7.7.24). Catalysed by glucose-1-phosphate thymidylyltransferase: rmlA (AMOR_24140).
2) dTDP-glucose => dTDP-4-oxo-6-deoxy-D-glucose. dTDP-glucose <=> dTDP-4-oxo-6-deoxy-D-glucose + H2O (R06513, EC 4.2.1.46). Catalysed by dTDP-glucose 4,6-dehydratase: AMOR_57810, AMOR_24120.
3) dTDP-4-oxo-6-deoxy-D-glucose <=> dTDP-4-dehydro-beta-L-rhamnose (R06514, EC 5.1.3.13). Catalysed by dTDP-4-dehydrorhamnose 3,5-epimerase: rmlC (AMOR_24130).
4) dTDP-4-dehydro-beta-L-rhamnose => dTDP-L-rhamnose. dTDP-L-rhamnose + NADP+ <=> dTDP-4-dehydro-beta-L-rhamnose + NADPH + H+ (R02777, EC 1.1.1.133). Catalysed by dTDP-4-dehydrorhamnose reductase: AMOR_24110.

## Further reactions
  D-Glucose 1-phosphate <=> D-Glucose 6-phosphate (R08639, EC 5.4.2.2). Catalysed by phosphoglucomutase: AMOR_00060; phosphomannomutase / phosphoglucomutase: AMOR_26950.
  D-Glucose 6-phosphate <=> 1D-myo-Inositol 3-phosphate (R07324, EC 5.5.1.4). Catalysed by myo-inositol-1-phosphate synthase: AMOR_22570, AMOR_53820.
  1D-myo-Inositol 3-phosphate => myo-Inositol. 1D-myo-Inositol 3-phosphate + H2O <=> myo-Inositol + Orthophosphate (R01187, EC 3.1.3.25). Catalysed by myo-inositol-1(or 4)-monophosphatase: hisN (AMOR_38630).
  myo-Inositol => 2,4,6/3,5-Pentahydroxycyclohexanone. myo-Inositol + NAD+ <=> 2,4,6/3,5-Pentahydroxycyclohexanone + NADH + H+ (R01183, EC 1.1.1.18). Catalysed by myo-inositol 2-dehydrogenase / D-chiro-inositol 1-dehydrogenase: AMOR_43990, AMOR_44000.

## Modules complete in this genome
  dTDP-L-Rha biosynthesis, Glc-1P => dTDP-L-Rha (M00793)
